Gluconeogenesis in Decorospora gaudefroyi

Class: Carbohydrate biosynthesis. Proteins placed by automatic annotation (unreviewed entries).

Member: triose-phosphate isomerase (EC 5.3.1.1). Genes: BDW02DRAFT_600402 (A0A6A5K2K6), BDW02DRAFT_570928 (A0A6A5K8C6)
  D-glyceraldehyde 3-phosphate = dihydroxyacetone phosphate [RHEA:18585]
Member: phosphoenolpyruvate carboxykinase (ATP) (EC 4.1.1.49). Genes: BDW02DRAFT_569780 (A0A6A5KBM7)
  oxaloacetate + ATP = phosphoenolpyruvate + ADP + CO2 [RHEA:18617]
Member: pyruvate carboxylase (EC 6.4.1.1). Genes: BDW02DRAFT_489331 (A0A6A5KS99)
  hydrogencarbonate + pyruvate + ATP = oxaloacetate + ADP + phosphate + H(+) [RHEA:20844]
